Organism: Tamaricihabitans halophyticus. Proteins placed by automatic annotation (unreviewed entries).

Member: anhydro-N-acetylmuramic acid kinase (EC 2.7.1.170). Genes: anmK (EV191_106164, A0A4R2QQJ4)
  1,6-anhydro-N-acetyl-beta-muramate + ATP + H2O = N-acetyl-D-muramate 6-phosphate + ADP + H(+) [RHEA:24952]

Pathway: peptidoglycan recycling (cell wall biogenesis) in Tamaricihabitans halophyticus.
